FMN biosynthesis in Yoonia litorea

Class: Cofactor biosynthesis. Proteins placed by automatic annotation (unreviewed entries).

Sub-pathway: FMN from riboflavin (ATP route)
Step 1 of 1: riboflavin kinase (EC 2.7.1.26); FAD synthase (EC 2.7.7.2). Genes: SAMN05444714_2567 (A0A1I6MX96)
  riboflavin + ATP = FMN + ADP + H(+) [RHEA:14357]
  FMN + ATP + H(+) = FAD + diphosphate [RHEA:17237]
